A KEGG organism pathway
Organism: Spiroplasma turonicum (Prokaryotes > Bacteria > Mycoplasmatota > Spiroplasma)
Projected from a reference pathway through KEGG orthologs, so not all of it need apply to this organism.

## Reactions
- Enzyme N6-(dihydrolipoyl)lysine => Enzyme N6-(lipoyl)lysine. Enzyme N6-(dihydrolipoyl)lysine + NAD+ <=> Enzyme N6-(lipoyl)lysine + NADH + H+ (R07618, EC 1.8.1.4). Catalysed by dihydrolipoyl dehydrogenase: pdhD (STURON_00461).

Name of this pathway: Valine, leucine and isoleucine degradation - Spiroplasma turonicum
KEGG pathway stur00280
Class: Metabolism > Amino acid metabolism
